EMBL GEMs Gordonia kroppenstedtii DSM 45133 NP8 5: Alternate Carbon Metabolism
Organism: Gordonia kroppenstedtii DSM 45133 NP8 5
57 reactions and 46 genes.
The model file names no subsystems; reactions are grouped by the subsystem or pathway that their identifiers have in BiGG, VMH, KEGG or MetaCyc, so a group may be only a fragment of its pathway.

1. 3-hydroxycinnamate hydroxylase (3HCINNMH), EC 1.14.13.127
   3-hydroxycinnamic acid + H+ + NADH + O2 → 2,3-dihydroxicinnamic acid + H2O + NAD+  (cytosol)
   Genes: WP_018179119.1

2. 2,3-dihydroxycinnamate 1,2-dioxygenase (DHCINDO), EC 1.13.11.16
   2,3-dihydroxicinnamic acid + O2 → H+ + 2-hydroxy-6-ketononatrienedioate  (cytosol)

3. 2-hydroxy-6-ketononotrienedioate hydrolase (HKNTDH), EC 3.7.1.14
   H2O + 2-hydroxy-6-ketononatrienedioate → Fumarate + H+ + 2-Oxopent-4-enoate  (cytosol)
   Genes: WP_018177230.1 or WP_018178221.1

4. 2-oxopent-4-enoate hydratase (OP4ENH), EC 4.2.1.80
   H2O + 2-Oxopent-4-enoate → 4-Hydroxy-2-oxopentanoate  (cytosol)
   Genes: WP_018177434.1 or WP_018178299.1 or WP_018180646.1

5. 4-hydroxy-2-oxopentanoate aldolase (HOPNTAL), EC 4.1.3.39
   4-Hydroxy-2-oxopentanoate → Acetaldehyde + Pyruvate  (cytosol)
   Genes: WP_018177436.1 or WP_018178301.1

6. Aldehyde dehydrogenase (acetaldehyde, NAD) (ALDD2x), EC 1.2.1.5
   Acetaldehyde + H2O + NAD+ → Acetate + 2 H+ + NADH  (cytosol)
   Genes: WP_026303213.1 or WP_026303427.1 or WP_026303866.1

7. Aldehyde dehydrogenase (acetaldehyde, NADP) (ALDD2y), EC 1.2.1.5
   Acetaldehyde + H2O + NADP+ → Acetate + 2 H+ + NADPH  (cytosol)
   Genes: WP_026303213.1

8. 3-(3-hydroxy-phenyl)propionate hydroxylase (3HPPPNH), EC 1.14.13.127
   3-(3-hydroxy-phenyl)propionate + H+ + NADH + O2 → 3-(2,3-Dihydroxyphenyl)propanoate + H2O + NAD+  (cytosol)
   Genes: WP_018179119.1

9. 2,3-dihydroxypheylpropionate 1,2-dioxygenase (HPPPNDO), EC 1.13.11.16
   3-(2,3-Dihydroxyphenyl)propanoate + O2 → H+ + 2-Hydroxy-6-oxonona-2,4-diene-1,9-dioate  (cytosol)

10. 2-hydroxy-6-ketonona-2,4-dienedioic acid hydrolase (HKNDDH), EC 3.7.1.14
   H2O + 2-Hydroxy-6-oxonona-2,4-diene-1,9-dioate → H+ + 2-Oxopent-4-enoate + Succinate  (cytosol)
   Genes: WP_018177230.1 or WP_018178221.1

11. 5-dehydro-D-gluconate reductase (5DGLCNR), EC 1.1.1.69
   5-Dehydro-D-gluconate + H+ + NADPH ⇌ D-Gluconate + NADP+  (cytosol)
   Genes: WP_018177180.1 or WP_018178684.1

12. Gluconokinase (GNK), EC 2.7.1.12
   ATP + D-Gluconate → 6-Phospho-D-gluconate + ADP + H+  (cytosol)

13. N-acetylmuramate 6-phosphate hydrolase (ACM6PH), EC 4.2.1.126
   N-acetylmuramate 6-phosphate + H2O → N-Acetyl-D-glucosamine 6-phosphate + D-Lactate  (cytosol)

14. Alcohol dehydrogenase (methanol) (ALCD1), EC 1.1.1.244
   Methanol + NAD+ ⇌ Formaldehyde + H+ + NADH  (cytosol)
   Genes: WP_018180713.1

15. Alcohol dehydrogenase (glycerol) (ALCD19), EC 1.1.1.72
   D-Glyceraldehyde + H+ + NADH ⇌ Glycerol + NAD+  (cytosol)
   Genes: WP_018178071.1 or WP_018178723.1

16. Glycerol kinase (GLYK), EC 2.7.1.30
   ATP + Glycerol → ADP + Glycerol 3-phosphate + H+  (cytosol)
   Genes: WP_018177909.1

17. Aldehyde dehydrogenase (phenylacetaldehyde, NAD) (ALDD19xr), EC 1.2.1.5
   H2O + NAD+ + Phenylacetaldehyde ⇌ 2 H+ + NADH + Phenylacetic acid  (cytosol)
   Genes: WP_018179912.1

18. Aldehyde dehydrogenase (propanal, NADP) (ALDD3y)
   H2O + NADP+ + Propanal → 2 H+ + NADPH + Propionate (n-C3:0)  (cytosol)
   Genes: WP_026303213.1

19. Aldehyde dehydrogenase (butanal, NAD) (ALDD4)
   Butanal + H2O + NAD+ → Butyrate (n-C4:0) + 2 H+ + NADH  (cytosol)
   Genes: WP_026303427.1

20. Allantoate amidohydrolase (ALLTAMH), EC 3.5.3.9
   Allantoate + 2 H+ + 2 H2O → CO2 + 2 Ammonium + (-)-Ureidoglycolate  (cytosol)

21. L-fucose isomerase (ARABDI), EC 5.3.1.3
   D Arabinose ⇌ D-Ribulose  (cytosol)
   Genes: WP_018179406.1

22. 6-phospho-beta-glucosidase (BGLA1)
   H2O + 6pgg c → D-Glucose 6-phosphate + D-Glucose  (cytosol)
   Genes: WP_018178421.1

23. Phosphoglucomutase (PGMT), EC 5.4.2.5
   D-Glucose 1-phosphate ⇌ D-Glucose 6-phosphate  (cytosol)
   Genes: WP_043451809.1

24. Alpha,alpha-trehalose-phosphate synthase (UDP-forming) (TRE6PS), EC 2.4.1.15
   D-Glucose 6-phosphate + UDPglucose → H+ + Alpha,alpha'-Trehalose 6-phosphate + UDP  (cytosol)
   Genes: WP_018178234.1

25. Trehalose-phosphatase (TRE6PP), EC 3.1.3.12
   H2O + Alpha,alpha'-Trehalose 6-phosphate → Phosphate + Trehalose  (cytosol)
   Genes: WP_018178233.1

26. Maltose trehalose isomerase (MTI), EC 5.4.99.16
   Trehalose ⇌ Maltose  (cytosol)

27. D(-)-tartrate dehydratase (DTARTD), EC 4.2.1.81
   D-tartrate → H2O + Oxaloacetate  (cytosol)
   Genes: WP_018179141.1

28. Fatty acid oxidation (Butanoyl-CoA ) (FAO4)
   Butanoyl-CoA + FAD + H2O + NAD+ → Acetoacetyl-CoA + FADH2 + H+ + NADH  (cytosol)

29. Hexokinase (D-fructose:ATP) (HEX7), EC 2.7.1.4
   ATP + D-Fructose → ADP + D-Fructose 6-phosphate + H+  (cytosol)

30. Mannose-6-phosphate isomerase (MAN6PI), EC 5.3.1.8
   D-Mannose 6-phosphate ⇌ D-Fructose 6-phosphate  (cytosol)
   Genes: WP_018179050.1

31. Sorbitol-6-phosphate dehydrogenase (SBTPD), EC 1.1.1.140
   NAD+ + D-Sorbitol 6-phosphate ⇌ D-Fructose 6-phosphate + H+ + NADH  (cytosol)
   Genes: WP_081622564.1

32. Lactaldehyde dehydrogenase (LCADi), EC 1.2.1.22
   H2O + L-Lactaldehyde + NAD+ → 2 H+ + L-Lactate + NADH  (cytosol)
   Genes: WP_018178723.1 or WP_026303213.1 or WP_026303427.1 or WP_026303866.1

33. Lacaldehyde reductase (S-propane-1,2-diol forming) (LCARS), EC 1.1.1.77
   H+ + L-Lactaldehyde + NADH ⇌ (S)-Propane-1,2-diol + NAD+  (cytosol)

34. Maltodextrin phosphorylase (maltoheptaose) (MLTP3), EC 2.4.1.1
   Maltoheptaose + Phosphate ⇌ D-Glucose 1-phosphate + Maltohexaose  (cytosol)

35. Maltodextrin phosphorylase (maltopentaose) (MLTP1), EC 2.4.1.1
   Maltopentaose + Phosphate ⇌ D-Glucose 1-phosphate + Maltotetraose  (cytosol)

36. Maltodextrin phosphorylase (maltohexaose) (MLTP2), EC 2.4.1.1
   Maltohexaose + Phosphate ⇌ D-Glucose 1-phosphate + Maltopentaose  (cytosol)

37. Maltodextrin glucosidase (maltotetraose) (MLTG2)
   H2O + Maltotetraose → D-Glucose + Maltotriose  (cytosol)

38. Maltodextrin glucosidase (maltotriose) (MLTG1), EC 3.2.1.20
   H2O + Maltotriose → D-Glucose + Maltose  (cytosol)

39. Methylmalonyl-CoA mutase (MMM2), EC 5.4.99.2
   Succinyl-CoA → (R)-Methylmalonyl-CoA  (cytosol)
   Genes: WP_018179359.1 and WP_018179360.1

40. Methylmalonyl-CoA epimerase (MME), EC 5.1.99.1
   (R)-Methylmalonyl-CoA ⇌ (S)-Methylmalonyl-CoA  (cytosol)
   Genes: WP_018177850.1 or WP_018179510.1

41. Phosphoglycolate phosphatase (PGLYCP), EC 3.1.3.18
   2-Phosphoglycolate + H2O → Glycolate + Phosphate  (cytosol)
   Genes: WP_043450398.1 or WP_043451747.1 or WP_043451809.1

42. Glycolate oxidase (GLYCTO2)
   Glycolate + Ubiquinone-8 → Glyoxylate + Ubiquinol-8  (cytosol)
   Genes: WP_081622424.1

43. Glycolate oxidase (GLYCTO3)
   Glycolate + Menaquinone 8 → Glyoxylate + Menaquinol 8  (cytosol)
   Genes: WP_081622424.1

44. Glycolate oxidase (GLYCTO4)
   2-Demethylmenaquinone 8 + Glycolate → 2-Demethylmenaquinol 8 + Glyoxylate  (cytosol)
   Genes: WP_081622424.1

45. Phosphomannomutase (PMANM), EC 5.4.2.8
   D-Mannose 1-phosphate ⇌ D-Mannose 6-phosphate  (cytosol)
   Genes: WP_018179052.1 or WP_018180746.1 or WP_026303914.1

46. Mannose 6-phosphate phosphatase (MN6PP)
   H2O + D-Mannose 6-phosphate → D-Mannose + Phosphate  (cytosol)
   Genes: WP_018177514.1

47. Hexokinase (D-mannose:ATP) (HEX4), EC 2.7.1.7
   ATP + D-Mannose → ADP + H+ + D-Mannose 6-phosphate  (cytosol)

48. Pyruvate synthase (POR3b)
   2-Oxobutanoate + CoA + Ferredoxin (oxidized form 4:2) ⇌ CO2 + H+ + Propanoyl-CoA + Ferredoxin (reduced form 4:2)  (cytosol)

49. 3-methyl-2-oxopentanoate dehydrogenase (ferredoxin) (VOR3b)
   (S)-3-Methyl-2-oxopentanoate + CoA + Ferredoxin (oxidized form 4:2) ⇌ CO2 + H+ + 2-Methylbutanoyl-CoA + Ferredoxin (reduced form 4:2)  (cytosol)

50. Phosphopentomutase 2 (deoxyribose) (PPM2), EC 5.4.2.7
   2-Deoxy-D-ribose 1-phosphate ⇌ 2-Deoxy-D-ribose 5-phosphate  (cytosol)

51. Deoxyribose-phosphate aldolase (DRPA), EC 4.1.2.4
   2-Deoxy-D-ribose 5-phosphate → Acetaldehyde + Glyceraldehyde 3-phosphate  (cytosol)
   Genes: WP_018177154.1

52. Ribokinase (RBK), EC 2.7.1.15
   ATP + D-Ribose → ADP + H+ + Alpha-D-Ribose 5-phosphate  (cytosol)
   Genes: WP_018179610.1

53. Taurine dioxygenase (TAUDO), EC 1.14.11.17
   2-Oxoglutarate + O2 + Taurine → Aminoacetaldehyde + CO2 + H+ + Sulfite + Succinate  (cytosol)
   Genes: WP_018180730.1

54. Tartronate semialdehyde reductase (TRSARr), EC 1.1.1.60
   2-Hydroxy-3-oxopropanoate + H+ + NADH ⇌ (R)-Glycerate + NAD+  (cytosol)
   Genes: WP_018178704.1

55. UDPglucose 4-epimerase (UDPG4E), EC 5.1.3.2
   UDPglucose ⇌ UDPgalactose  (cytosol)
   Genes: WP_018177297.1 or WP_018179037.1 or WP_018179736.1 or WP_018179849.1

56. Formyl-CoA Transferase (FORCT), EC 2.8.3.16
   Formyl-CoA + Oxalate ⇌ Formate + Oxalyl-CoA  (cytosol)
   Genes: WP_018179819.1

57. Oxalyl-CoA decarboxylase (OXCDC), EC 4.1.1.8
   H+ + Oxalyl-CoA → CO2 + Formyl-CoA  (cytosol)